# Phosphotransferase system (PTS) - Corynebacterium glucuronolyticum
KEGG pathway cglu02060
Organism: Corynebacterium glucuronolyticum (Prokaryotes > Bacteria > Actinomycetota > Corynebacterium)
The steps and any description are KEGG's general ones. This genome's genes are matched to them by orthology.
Class: Environmental Information Processing > Membrane transport

Interactions and regulation (reference wiring, genes placed by orthology)
* Key: -> activation, -| inhibition, => induced expression, =| repressed expression, --- binding, -+- dissociation, ..> indirect effect, -/- lost interaction, ... state change.
* ptsP -> I6J20_02680 [ptsH] (phosphorylation)
* I6J20_02680 [ptsH] -> I6J20_09895 [nagE]; I6J20_09325 [scrA]; I6J20_11905 [bglF] (phosphorylation)
* I6J20_09895 [nagE] is linked to N-Acetyl-D-glucosamine 6-phosphate (relation type not given)
* I6J20_11905 [bglF] is linked to Arbutin 6-phosphate/Salicin 6-phosphate (relation type not given)
* I6J20_09325 [scrA] is linked to Sucrose 6-phosphate (relation type not given)
* I6J20_02680 [ptsH] -> I6J20_02685 [fruA] (phosphorylation)
* I6J20_02690 [fruK] is linked to beta-D-Fructose 1,6-bisphosphate (relation type not given)
* N-Acetyl-D-glucosamine is linked to I6J20_09895 [nagE] (relation type not given)
* Sucrose is linked to I6J20_09325 [scrA] (relation type not given)
* Arbutin/Salicin is linked to I6J20_11905 [bglF] (relation type not given)

Genes
* ptsP (I6J20_11915): phosphoenolpyruvate--protein phosphotransferase [K08483; EC 2.7.3.9]
* I6J20_02680: HPr family phosphocarrier protein [K02784]
* I6J20_09895: PTS transporter subunit EIIC [K02804; EC 2.7.1.193]
* I6J20_09325: PTS beta-glucoside transporter subunit IIBCA [K02810; EC 2.7.1.211]
* I6J20_11905: PTS glucose transporter subunit IIA [K02757; EC 2.7.1.-]
* I6J20_02685: PTS sugar transporter subunit IIA [K02770; EC 2.7.1.202]
* I6J20_02690: 1-phosphofructokinase family hexose kinase [K00882; EC 2.7.1.56]
